A KEGG organism pathway
Organism: Polynucleobacter asymbioticus (Prokaryotes > Bacteria > Betaproteobacteria > Polynucleobacter)
Projected from a reference pathway through KEGG orthologs, so not all of it need apply to this organism.

## Genes
- ffs (Pnuc_R0019): signal recognition particle 4.5S RNA [K01983]
- Pnuc_0176: preprotein translocase subunit SecA [K03070; EC 7.4.2.8]
- Pnuc_1945: preprotein translocase subunit SecB [K03071]
- Pnuc_1791: preprotein translocase subunit SecD [K03072]
- Pnuc_0040: preprotein translocase subunit SecE [K03073]
- Pnuc_1792: preprotein translocase subunit SecF [K03074]
- Pnuc_1052: preprotein translocase subunit SecG [K03075]
- Pnuc_0073: preprotein translocase subunit SecY [K03076]
- Pnuc_0405: signal peptidase I [K03100; EC 3.4.21.89]
- Pnuc_1741: signal peptidase II [K03101; EC 3.4.23.36]
- Pnuc_0201: signal recognition particle subunit SRP54 [K03106; EC 3.6.5.4]
- Pnuc_1928: fused signal recognition particle receptor [K03110]
- Pnuc_0116: sec-independent protein translocase protein TatA [K03116]
- Pnuc_0117: sec-independent protein translocase protein TatB [K03117]
- Pnuc_0118: sec-independent protein translocase protein TatC [K03118]
- Pnuc_1790: preprotein translocase subunit YajC [K03210]
- Pnuc_2085: YidC/Oxa1 family membrane protein insertase [K03217]

The pathway described above: Protein export - Polynucleobacter asymbioticus
KEGG pathway pnu03060
Class: Genetic Information Processing > Folding, sorting and degradation

The protein export is the active transport of proteins from the cytoplasm to the exterior of the cell, or to the periplasmic compartment in Gram-negative bacteria. The sec dependent pathway is the general protein export system that transports newly synthesized proteins into or across the cell membrane. The translocation channel is formed from a conserved trimeric membrane protein complex, called the Sec61/SecY complex. The twin-arginine translocation (Tat) pathway is another protein transport system that transports folded proteins in bacteria, archaea, and chloroplasts. Many Tat systems comprise three functionally different membrane proteins, TatA, TatB, and TatC, but TatA and TatE seem to have overlapping functions, with TatA having by far the more important role.
